DTDP-L-rhamnose biosynthesis in Streptomyces malaysiense

Class: Carbohydrate biosynthesis. Proteins placed by automatic annotation (unreviewed entries).

Other members. Genes: VT52_004980 (A0A1J4Q6B9)
